Flagellar assembly - Granulicatella elegans
KEGG pathway geg02040
Organism: Granulicatella elegans (Prokaryotes > Bacteria > Bacilli > Granulicatella)
The steps and any description are KEGG's general ones. This genome's genes are matched to them by orthology.
Class: Cellular Processes > Cell motility

Genes:
- LK443_07890: transporter substrate-binding domain-containing protein [K02424]
- rpoD (LK443_08530): RNA polymerase sigma factor RpoD [K03086]
